L-arginine degradation via ADI pathway in Streptomyces capillispiralis

Class: Amino-acid degradation. Proteins placed by automatic annotation (unreviewed entries).

Sub-pathway: carbamoyl phosphate from L-arginine
Step 1 of 2: arginine deiminase (EC 3.5.3.6). Genes: arcA (FHX78_111460, A0A561TBN0)
  L-arginine + H2O = L-citrulline + NH4(+) [RHEA:19597]
